# Taurine and hypotaurine metabolism - Brevibacillus parabrevis
KEGG pathway bpab00430
Organism: Brevibacillus parabrevis (Prokaryotes > Bacteria > Bacilli > Brevibacillus)
The steps and any description are KEGG's general ones. This genome's genes are matched to them by orthology.
Class: Metabolism > Metabolism of other amino acids

[Phosphate acetyltransferase-acetate kinase pathway, acetyl-CoA => acetate (module M00579, complete in this genome)]
1) Acetyl-CoA <=> Acetyl phosphate. Acetyl-CoA + Orthophosphate <=> CoA + Acetyl phosphate (R00230, EC 2.3.1.8). Catalysed by putative phosphotransacetylase: PSE45_21720, pduL (PSE45_26635).
2) Acetyl phosphate <=> Acetate. ATP + Acetate <=> ADP + Acetyl phosphate (R00315, EC 2.7.2.1). Catalysed by acetate kinase: PSE45_23650.

[Further reactions]
* L-Glutamate => 2-Oxoglutarate. L-Glutamate + NAD+ + H2O <=> 2-Oxoglutarate + Ammonia + NADH + H+ (R00243, EC 1.4.1.2). Catalysed by glutamate dehydrogenase: PSE45_04425, PSE45_12045.
* Taurine => 5-L-Glutamyl-taurine. (5-L-Glutamyl)-peptide + Taurine <=> Peptide + 5-L-Glutamyl-taurine (R01687, EC 2.3.2.2). Catalysed by gamma-glutamyltranspeptidase / glutathione hydrolase: ggt (PSE45_03255), ggt (PSE45_16890), ggt (PSE45_26410).
* Taurine + Pyruvate <=> Sulfoacetaldehyde + L-Alanine (R05652, EC 2.6.1.77). Catalysed by taurine-pyruvate aminotransferase: PSE45_15370.
* L-Alanine <=> Pyruvate. L-Alanine + NAD+ + H2O <=> Pyruvate + Ammonia + NADH + H+ (R00396, EC 1.4.1.1). Catalysed by alanine dehydrogenase: ald (PSE45_11770), ald (PSE45_23555).

[Modules complete in this genome]
* Phosphate acetyltransferase-acetate kinase pathway, acetyl-CoA => acetate (M00579)
